Isoleucine, leucine, valine biosynthesis in Oceanisphaera profunda SM1222

Genome GCF_002157895.1 (Gammaproteobacteria); 11 of 11 orthologous groups present.

- IlvA, Threonine deaminase (COG1171; EC 4.3.1.19): CBP31_RS07675 (WP_087036019.1, 517 aa)
- IlvB, Acetolactate synthase large subunit (COG0028; EC 2.2.1.6): CBP31_RS05525 (WP_087035276.1, 572 aa), CBP31_RS07660 (WP_087038664.1, 552 aa), CBP31_RS11330 (WP_227875013.1, 611 aa)
- IlvH, Acetolactate synthase small subunit (COG0440; EC 2.2.1.6): CBP31_RS05520 (WP_087035274.1, 164 aa)
- IlvC, Ketol-acid reductoisomerase (COG0059; EC 1.1.1.86): CBP31_RS09070 (WP_087036528.1, 495 aa)
- IlvD, Dihydroxyacid dehydratase (COG0129; EC 4.2.1.9): CBP31_RS07170 (WP_227875184.1, 559 aa), CBP31_RS07670 (WP_087036017.1, 616 aa)
- LeuA, Isopropylmalate synthase (COG0119; EC 2.3.3.13): CBP31_RS03070 (WP_087034819.1, 565 aa), CBP31_RS04675 (WP_087035094.1, 297 aa), CBP31_RS05530 (WP_087035278.1, 521 aa)
- LeuC, 3-isopropylmalate dehydratase large subunit (COG0065; EC 4.2.1.33): CBP31_RS05540 (WP_087035283.1, 465 aa)
- LeuD, 3-isopropylmalate dehydratase small subunit (COG0066; EC 4.2.1.33): CBP31_RS05545 (WP_087035285.1, 199 aa)
- IlvE, Branched-chain amino acid aminotransferase (COG0115; EC 2.6.1.42): CBP31_RS07320 (WP_265414971.1, 343 aa), CBP31_RS15210 (WP_087038493.1, 276 aa)
- AspB, Alanine aminotransferase (COG0436; EC 2.6.1.2): CBP31_RS03735 (WP_087034931.1, 404 aa)
- TyrB, Aromatic amino acid transferase (COG1448; EC 2.6.1.57): CBP31_RS00385 (WP_087034358.1, 396 aa)
